Coenzyme M-coenzyme B heterodisulfide reduction in Methanothrix thermoacetophila PT

Class: Cofactor metabolism. Proteins placed by automatic annotation (unreviewed entries).

Other members. Genes: Mthe_1576 (A0B9H2)
